# Chromatin organisation > chromatin structure > DNA bridging > linker histone (H1)

Organism: Lotus japonicus
Source: MapMan bin assignment (MapMan store resource 543)

Genes assigned to this bin (4):
- lotjagi1g1v0712500_lc
- lotjagi2g1v0382800
- lotjagi5g1v0176500_lc
- lotjagi5g1v0211600_lc

Identifier: 12.1.2.1
Parent bin: Chromatin organisation > chromatin structure > DNA bridging
